Porphyrin metabolism - Rathayibacter tanaceti
KEGG pathway rte00860
Organism: Rathayibacter tanaceti (Prokaryotes > Bacteria > Actinomycetota > Rathayibacter)
Projected from a reference pathway through KEGG orthologs, so not all of it need apply to this organism.
Only part of this genome's gene assignments is listed here.
Class: Metabolism > Metabolism of cofactors and vitamins

## Heme biosynthesis, plants and bacteria, glutamate => heme (module M00121, partly present)
1) L-Glutamate => L-Glutamyl-tRNA(Glu). Reaction R05578.
2) L-Glutamyl-tRNA(Glu) => (S)-4-Amino-5-oxopentanoate. Reaction R04109.
3) (S)-4-Amino-5-oxopentanoate => 5-Aminolevulinate. 5-Aminolevulinate <=> (S)-4-Amino-5-oxopentanoate (R02272, EC 5.4.3.8). Catalysed by glutamate-1-semialdehyde 2,1-aminomutase: hemL (GSU10_12900).
4) 5-Aminolevulinate => Porphobilinogen. 2 5-Aminolevulinate <=> Porphobilinogen + 2 H2O (R00036, EC 4.2.1.24). Catalysed by porphobilinogen synthase: hemB (GSU10_12905).
5) Porphobilinogen => Hydroxymethylbilane. 4 Porphobilinogen + H2O <=> Hydroxymethylbilane + 4 Ammonia (R00084, EC 2.5.1.61). Catalysed by hydroxymethylbilane synthase: hemC (GSU10_12915).
6) Hydroxymethylbilane => Uroporphyrinogen III. Hydroxymethylbilane <=> Uroporphyrinogen III + H2O (R03165, EC 4.2.1.75). Catalysed by uroporphyrinogen-III synthase: GSU10_12910.
7) Uroporphyrinogen III => Coproporphyrinogen III. Uroporphyrinogen III <=> Coproporphyrinogen III + 4 CO2 (R03197, EC 4.1.1.37). Catalysed by uroporphyrinogen decarboxylase: hemE (GSU10_12950).
8) Coproporphyrinogen III => Protoporphyrinogen IX. Reaction R03220 or R06895.
9) Protoporphyrinogen IX => Protoporphyrin. Reaction R03222 or R09489 or R12605.
10) Protoporphyrin => Heme. Reaction R00310.

## Further reactions
* Uroporphyrinogen I => Coproporphyrinogen I. Uroporphyrinogen I <=> Coproporphyrinogen I + 4 CO2 (R04972, EC 4.1.1.37). Catalysed by uroporphyrinogen decarboxylase: hemE.
* Protoporphyrin => Magnesium protoporphyrin. ATP + Protoporphyrin + Magnesium cation + H2O <=> ADP + Orthophosphate + Magnesium protoporphyrin + 2 H+ (R03877, EC 6.6.1.1). Catalysed by magnesium chelatase subunit I: GSU10_01985.
* Heme => Heme O. Heme + H2O + trans,trans-Farnesyl diphosphate <=> Heme O + Diphosphate (R07411, EC 2.5.1.141). Catalysed by heme o synthase: GSU10_07200.
